Organism: Naganishia liquefaciens. Proteins placed by automatic annotation (unreviewed entries).

Other members. Genes: NliqN6_2172 (A0A8H3TSE0)

Pathway: FMN biosynthesis (cofactor biosynthesis) in Naganishia liquefaciens.
